Carbohydrate-active enzymes of one genome, by CAZy family (locus or protein name [GenBank protein]).
Glycoside Hydrolases (GH) in 41 proteins; GlycosylTransferases (GT) in 31 proteins; Carbohydrate Esterases (CE) in 3 proteins; Auxiliary Activitys (AA) in 1 proteins; Carbohydrate-Binding Modules (CBM) in 15 proteins

GH1
  KYK33_14190 [UBO72992.1]
  KYK33_06270 [UBO75943.1]
GH2
  KYK33_18905 [UBO73838.1]
GH3
  KYK33_11170 [UBO72457.1]
  KYK33_12050 [UBO72612.1]
  KYK33_06520 [UBO75185.1]
GH4
  KYK33_06255 [UBO75136.1]
GH9
  KYK33_06360 [UBO75155.1]
GH13
  KYK33_16560 [UBO73413.1]
  KYK33_14685 [UBO73084.1]
  KYK33_02755 (TreC) [UBO74536.1]
GH18+CBM5
  KYK33_05180 [UBO74946.1]
GH19
  KYK33_01385 [UBO74289.1]
GH20
  KYK33_06350 [UBO75153.1]
  KYK33_07465 [UBO75352.1]
GH23
  KYK33_02920 (MltC) [UBO74563.1]
  KYK33_07625 [UBO75382.1]
  KYK33_14545 [UBO76060.1]
  KYK33_11195 [UBO76012.1]
  KYK33_01275 [UBO74267.1]
  KYK33_08110 (MltF) [UBO75468.1]
  KYK33_05110 [UBO74933.1]
  KYK33_02460 [UBO74486.1]
GH23+CBM50+CBM50+CBM50
  KYK33_07660 [UBO75389.1]
GH32
  KYK33_06885 [UBO75247.1]
GH36
  KYK33_11080 [UBO72439.1]
GH73
  KYK33_13230 (FlgJ) [UBO72821.1]
GH77
  KYK33_03740 (MalQ) [UBO74693.1]
GH84
  KYK33_07225 [UBO75309.1]
GH102
  KYK33_10585 (MltA) [UBO72350.1]
GH103
  KYK33_15800 (MltB) [UBO73286.1]
  KYK33_07550 (MltB) [UBO75368.1]
GH104
  KYK33_01395 [UBO74291.1]
GHnc
  KYK33_17185 [UBO73524.1]
  KYK33_10300 (MltG) [UBO72298.1]
GT1
  KYK33_16315 [UBO73372.1]
GT2
  KYK33_13505 [UBO72869.1]
  KYK33_13495 [UBO72867.1]
  KYK33_14670 [UBO73081.1]
  KYK33_14720 [UBO73091.1]
  KYK33_13490 [UBO72866.1]
  KYK33_13510 [UBO72870.1]
  KYK33_04975 [UBO75921.1]
  KYK33_19405 [UBO73922.1]
  KYK33_17585 [UBO73598.1]
GT4
  KYK33_13520 [UBO72872.1]
  KYK33_19400 [UBO73921.1]
  KYK33_19390 [UBO73919.1]
  KYK33_19610 [UBO76118.1]
GT5
  KYK33_02855 (GlgA) [UBO74552.1]
GT9
  KYK33_00310 [UBO74100.1]
  KYK33_19380 (WaaF) [UBO73917.1]
  KYK33_19410 [UBO73923.1]
GT19
  KYK33_14800 (LpxB) [UBO73105.1]
GT28
  KYK33_02515 (MurG) [UBO75885.1]
GT30
  KYK33_19375 (WaaA) [UBO73916.1]
GT35
  KYK33_09345 [UBO75694.1]
GT51
  KYK33_15490 [UBO73229.1]
  KYK33_04135 (MrcB) [UBO74767.1]
  KYK33_09545 (MtgA) [UBO75725.1]
GT104
  KYK33_15650 (EarP) [UBO73257.1]
GT119
  KYK33_02510 (FtsW) [UBO74495.1]
  KYK33_15795 (RodA) [UBO73285.1]
GT121
  KYK33_19395 [UBO73920.1]
GTnc
  KYK33_12490 (PseG) [UBO72682.1]
  KYK33_14680 [UBO73083.1]
CE2
  KYK33_08520 [UBO75545.1]
CE9
  KYK33_07450 (NagA) [UBO75349.1]
CE11
  KYK33_02540 (LpxC) [UBO74500.1]
AA10+CBM73
  KYK33_17620 (GbpA) [UBO73605.1]
CBM5
  KYK33_06525 [UBO75945.1]
CBM5+GH19
  KYK33_10665 [UBO72365.1]
CBM34+GH13
  KYK33_19140 (MalZ) [UBO73879.1]
CBM41+CBM48+GH13
  KYK33_17515 (PulA) [UBO73586.1]
CBM48+GH13
  KYK33_03745 (GlgB) [UBO74694.1]
  KYK33_03750 (GlgX) [UBO74695.1]
CBM50
  KYK33_16100 [UBO73340.1]
  KYK33_00815 [UBO74187.1]
CBM50+CBM50
  KYK33_16605 [UBO73421.1]
CBM73+GH18+CBM5
  KYK33_04350 [UBO75909.1]

Together, these records describe Aeromonas rivuli 20-VB00005.